One subsystem of EMBL GEMs Spirochaeta thermophila DSM 6578, a genome-scale metabolic model of Spirochaeta thermophila DSM 6578: 4 reactions and 3 genes.
The model file names no subsystems; reactions are grouped by the subsystem or pathway that their identifiers have in BiGG, VMH, KEGG or MetaCyc, so a group may be only a fragment of its pathway.

1. Celluase
   H2O + Cellulose (n=4 repeating units) -> 2 Cellobiose  (cytosol)
   Genes: WP_014625677.1

2. Cellobiose phosphorylase, EC 2.4.1.20
   Phosphate + Cellobiose <-> D-Glucose 1-phosphate + D-Glucose  (cytosol)
   Genes: WP_014624155.1

3. Celluase
   2 H2O + Cellulose (n=6 repeating units) -> 3 Cellobiose  (cytosol)
   Genes: WP_014625677.1

4. Endoglucanase (beta-1,4 glc) (extracellular)
   124 H2O + Celluose (n=500 repeating units, beta-1,4 glc) -> 125 Cellulose (n=4 repeating units)  (extracellular space)
   Genes: WP_014625677.1 or WP_052296240.1

Subsystem: Cellulose Metabolism